Molybdopterin biosynthesis in Allosediminivita pacifica

Class: Cofactor biosynthesis. Proteins placed by automatic annotation (unreviewed entries).

Member: molybdopterin synthase (EC 2.8.1.12). Genes: C8N44_13318 (A0A2T6AB48)
  2 [molybdopterin-synthase sulfur-carrier protein]-C-terminal-Gly-aminoethanethioate + cyclic pyranopterin phosphate + H2O = molybdopterin + 2 [molybdopterin-synthase sulfur-carrier protein]-C-terminal Gly-Gly + 2 H(+) [RHEA:26333]
Member: molybdopterin molybdotransferase (EC 2.10.1.1). Genes: C8N44_105134 (A0A2T6B2I4)
  adenylyl-molybdopterin + molybdate = Mo-molybdopterin + AMP + H(+) [RHEA:35047]
Member: GTP 3',8-cyclase (EC 4.1.99.22). Genes: moaA (C8N44_11496, A0A2T6AT16)
  GTP + AH2 + S-adenosyl-L-methionine = (8S)-3',8-cyclo-7,8-dihydroguanosine 5'-triphosphate + 5'-deoxyadenosine + L-methionine + A + H(+) [RHEA:49576]
Member: cyclic pyranopterin monophosphate synthase (EC 4.6.1.17). Genes: moaC (C8N44_105135, A0A2T6B2M2)
  (8S)-3',8-cyclo-7,8-dihydroguanosine 5'-triphosphate = cyclic pyranopterin phosphate + diphosphate [RHEA:49580]
Other members. Genes: C8N44_11148 (A0A2T6AV71), C8N44_107164 (A0A2T6AZS2)
